Isopentenyl diphosphate biosynthesis via mevalonate pathway in Oreochromis aureus

Class: Isoprenoid biosynthesis. Proteins placed by automatic annotation (unreviewed entries).

Sub-pathway: isopentenyl diphosphate from (R)-mevalonate
Step 1 of 3: mevalonate kinase (EC 2.7.1.36). Genes: MVK (A0A668RIU1)
  (R)-mevalonate + ATP = (R)-5-phosphomevalonate + ADP + H(+) [RHEA:17065]
Step 2 of 3: phosphomevalonate kinase (EC 2.7.4.2). Genes: PMVK (A0A668VQV8)
  (R)-5-phosphomevalonate + ATP = (R)-5-diphosphomevalonate + ADP [RHEA:16341]
